L-phenylalanine degradation in Marilutibacter aestuarii

Class: Amino-acid degradation. Proteins placed by automatic annotation (unreviewed entries).

Sub-pathway: acetoacetate and fumarate from L-phenylalanine
Step 1 of 6: phenylalanine 4-monooxygenase (EC 1.14.16.1). Genes: FKV25_15995 (A0A507ZSN9)
  (6R)-L-erythro-5,6,7,8-tetrahydrobiopterin + L-phenylalanine + O2 = (4aS,6R)-4a-hydroxy-L-erythro-5,6,7,8-tetrahydrobiopterin + L-tyrosine [RHEA:20273]
Step 4 of 6: homogentisate 1,2-dioxygenase (EC 1.13.11.5). Genes: hmgA (FKV25_15235, A0A507ZRA1)
  homogentisate + O2 = 4-maleylacetoacetate + H(+) [RHEA:15449]
